Organism: Utricularia gibba
Source: MapMan bin assignment (PLAZA 5.0)

Genes assigned to this bin (1):
- unitig_747.g21822

MapMan bin: Photosynthesis > photophosphorylation > chlororespiration > NADH dehydrogenase-like (NDH) complex > lumen subcomplex L > component PnsL4
Identifier: 1.1.8.1.4.4
Parent bin: Photosynthesis > photophosphorylation > chlororespiration > NADH dehydrogenase-like (NDH) complex > lumen subcomplex L
